Organism: Salvia bowleyana
Source: MapMan bin assignment (PLAZA 5.0)

Genes assigned to this bin (2):
- SalBow7G4438
- SalBow7G4047

MapMan bin: Protein biosynthesis > ribosome biogenesis > large ribosomal subunit (LSU) > LSU proteome > component RPL24
Identifier: 17.1.2.1.25
Parent bin: Protein biosynthesis > ribosome biogenesis > large ribosomal subunit (LSU) > LSU proteome
